Organism: Mus musculus (translated from human by orthology)
Evidence: text mining, prediction, high-throughput screens or automatic expansion of pathway diagrams; not curated as such by hand

Text-mined or predicted regulation:
- Esr1 (Estrogen receptor) induces transcription of [this gene product] [ExTRI; PMID 16288053]
- Gata3 (Trans-acting T-cell-specific transcription factor GATA-3) induces transcription of [this gene product] [ExTRI; PMID 19924793]
- Mta1 (Metastasis-associated protein MTA1) induces transcription of [this gene product] [ExTRI; PMID 16288053]
- Nhlh1 (Helix-loop-helix protein 1) induces transcription of [this gene product] [ExTRI; PMID 12878195]
- Pax3 induces transcription of [this gene product] [ExTRI; PMID 9736723]
- Tp53 (Cellular tumor antigen p53) induces transcription of [this gene product] [ExTRI; PMID 22906635]
- Transcription factors without a cited paper, each regulates transcription of [this gene product]: Atf4, Bcl6, Hbp1, Kmt2a, Rara, Tgif2, Znf740 [ReMap, DoRothEA confidence D]; Cebpa, Ctcf, Ets1, Fos, Gata2, Spi1, Stat1, Znf263 [PAZAR, DoRothEA confidence D]; Cebpd [JASPAR, ReMap, DoRothEA confidence C]; E2f4 [HOCOMOCO, JASPAR, PAZAR, DoRothEA confidence C]; Egr1 [PAZAR, ReMap, DoRothEA confidence B]

Target: Lmo4
Identifier: P61969
Protein name: LIM domain transcription factor LMO4